Protoheme biosynthesis in Photobacterium aquimaris

Class: Porphyrin-containing compound metabolism. Proteins placed by automatic annotation (unreviewed entries).

Sub-pathway: protoheme from protoporphyrin-IX
Step 1 of 1: protoporphyrin ferrochelatase (EC 4.98.1.1); coproporphyrin ferrochelatase (EC 4.99.1.9). Genes: hemH (PAQU9191_00216, A0A1Y6KS33)
  heme b + 2 H(+) = protoporphyrin IX + Fe(2+) [RHEA:22584]
  Fe-coproporphyrin III + 2 H(+) = coproporphyrin III + Fe(2+) [RHEA:49572]

Not placed at a step:
Other members. Genes: PAQU9191_03252 (A0A1Y6L0I6)
